MapMan bin: RNA biosynthesis > RNA polymerase II-dependent transcription
Species: Salvia bowleyana
Database: MapMan bin assignment (PLAZA 5.0)
Identifier: 15.3
Parent bin: RNA biosynthesis
Child terms with annotated genes: RNA biosynthesis > RNA polymerase II-dependent transcription > RNA polymerase-II assembly and nuclear import (5); RNA biosynthesis > RNA polymerase II-dependent transcription > RNA polymerase-II phosphorylation/dephosphorylation (7); RNA biosynthesis > RNA polymerase II-dependent transcription > transcription initiation (31); RNA biosynthesis > RNA polymerase II-dependent transcription > transcription co-activation (70); RNA biosynthesis > RNA polymerase II-dependent transcription > transcription elongation (28); RNA biosynthesis > RNA polymerase II-dependent transcription > transcription termination (6); RNA biosynthesis > RNA polymerase II-dependent transcription > upstream transcription pausing (3)

RNA biosynthesis > RNA polymerase II-dependent transcription > RNA polymerase-II assembly and nuclear import (5):
SalBow7G3942, SalBow7G3618, SalBow7G1269, SalBow7G1193, SalBow1G5780

RNA biosynthesis > RNA polymerase II-dependent transcription > RNA polymerase-II phosphorylation/dephosphorylation (7):
SalBow2G0155, SalBow2G2467, SalBow3G2709, SalBow5G3383, SalBow7G4808, SalBow8G0577, SalBow8G5259

RNA biosynthesis > RNA polymerase II-dependent transcription > transcription initiation (31):
- SalBow1G3465
- SalBow1G4213
- SalBow1G4424
- SalBow1G5101
- SalBow1G5824
- SalBow1G8605
- SalBow2G2908
- SalBow3G0060
- SalBow3G0169
- SalBow3G0912
- SalBow3G1159
- SalBow3G1513
- SalBow3G1925
- SalBow4G1053
- SalBow4G3014
- SalBow5G2014
- SalBow5G2552
- SalBow5G4682
- SalBow5G4794
- SalBow6G2437
- SalBow6G3200
- SalBow6G3832
- SalBow6G3994
- SalBow6G5818
- SalBow6G6939
- SalBow7G0803
- SalBow7G1071
- SalBow7G3475
- SalBow7G4400
- SalBow8G2127
- SalBow8G5272

RNA biosynthesis > RNA polymerase II-dependent transcription > transcription co-activation (70):
- SalBow1G0607
- SalBow1G1006
- SalBow1G1231
- SalBow1G1444
- SalBow1G1471
- SalBow1G2567
- SalBow1G3922
- SalBow1G4409
- SalBow1G4470
- SalBow1G6014
- SalBow1G6445
- SalBow1G7393
- SalBow2G0368
- SalBow2G2440
- SalBow2G2452
- SalBow2G2523
- SalBow2G3427
- SalBow2G3503
- SalBow3G0963
- SalBow3G1042
- SalBow3G1557
- SalBow3G1624
- SalBow3G1655
- SalBow3G2137
- SalBow3G2512
- SalBow3G4092
- SalBow3G4568
- SalBow4G1233
- SalBow4G2265
- SalBow4G2991
- SalBow4G3146
- SalBow5G0282
- SalBow5G0904
- SalBow5G1500
- SalBow5G2731
- SalBow5G4137
- SalBow6G0079
- SalBow6G1117
- SalBow6G1458
- SalBow6G2027
- SalBow6G2845
- SalBow6G2849
- SalBow6G3158
- SalBow6G3197
- SalBow6G3336
- SalBow6G3565
- SalBow6G3750
- SalBow6G4582
- SalBow6G4596
- SalBow6G4763
- SalBow6G5073
- SalBow6G5302
- SalBow6G5403
- SalBow6G5468
- SalBow6G6030
- SalBow6G6037
- SalBow6G6581
- SalBow6G7108
- SalBow7G0824
- SalBow7G1480
- SalBow7G1491
- SalBow7G3305
- SalBow8G0447
- SalBow8G0640
- SalBow8G1470
- SalBow8G1535
- SalBow8G2682
- SalBow8G3527
- SalBow8G3768
- SalBow8G5488

RNA biosynthesis > RNA polymerase II-dependent transcription > transcription elongation (28):
- SalBow1G2566
- SalBow1G3590
- SalBow1G6715
- SalBow1G7018
- SalBow2G1772
- SalBow2G2000
- SalBow2G2095
- SalBow3G3202
- SalBow4G0159
- SalBow4G1287
- SalBow5G1942
- SalBow5G3116
- SalBow5G4670
- SalBow5G5272
- SalBow6G2030
- SalBow6G2218
- SalBow6G4393
- SalBow6G4477
- SalBow6G5789
- SalBow6G7020
- SalBow7G2351
- SalBow7G4596
- SalBow8G2488
- SalBow8G3553
- SalBow8G3593
- SalBow8G3648
- SalBow8G4232
- SalBow8G4318

RNA biosynthesis > RNA polymerase II-dependent transcription > transcription termination (6):
- SalBow1G3588
- SalBow2G0655
- SalBow2G1681
- SalBow3G0147
- SalBow3G3405
- SalBow4G0920

RNA biosynthesis > RNA polymerase II-dependent transcription > upstream transcription pausing (3):
- SalBow8G2039
- SalBow4G2455
- SalBow8G1653
